Pentose phosphate pathway in Zonotrichia albicollis

Class: Carbohydrate degradation. Proteins placed by automatic annotation (unreviewed entries).

Sub-pathway: D-glyceraldehyde 3-phosphate and beta-D-fructose 6-phosphate from D-ribose 5-phosphate and D-xylulose 5-phosphate (non-oxidative stage)
Step 2 of 3: transaldolase (EC 2.2.1.2). Genes: ENSZALG00000004724.1 (A0A8D2M8Z4)
  D-sedoheptulose 7-phosphate + D-glyceraldehyde 3-phosphate = D-erythrose 4-phosphate + beta-D-fructose 6-phosphate [RHEA:17053]

Not placed at a step:
Other members. Genes: H6PD (A0A8D2MD13), RPIA (A0A8D2MYG9)
